Protein ubiquitination in Steinernema carpocapsae

Class: Protein modification. Proteins placed by automatic annotation (unreviewed entries).

Other members. Genes: L596_028645 (A0A4U5LZ19), L596_026404 (A0A4U5M199), L596_027324 (A0A4U5M3Z4), L596_023470 (A0A4U5MDS8), L596_023531 (A0A4U5MDY0), L596_023639 (A0A4U5MEA1), L596_023585 (A0A4U5MEB7), L596_023569 (A0A4U5MEU1), L596_023973 (A0A4U5MFA4), L596_024095 (A0A4U5MFQ2), L596_024260 (A0A4U5MG93), L596_024331 (A0A4U5MGF3), L596_022299 (A0A4U5MLD9), L596_020180 (A0A4U5MSR5), L596_020427 (A0A4U5MTI0), L596_016982 (A0A4U5N0B8), L596_017312 (A0A4U5N1J7), L596_017231 (A0A4U5N1T0), L596_017786 (A0A4U5N2N5), L596_018048 (A0A4U5N3X6), L596_018321 (A0A4U5N4A7), L596_018157 (A0A4U5N4K7), L596_018338 (A0A4U5N541), L596_018754 (A0A4U5N6E6), L596_014318 (A0A4U5NBS8), L596_015044 (A0A4U5NDS3), L596_011612 (A0A4U5NVB8), L596_012948 (A0A4U5NZ68), L596_013698 (A0A4U5P0Y9), L596_009667 (A0A4U5PGI6), L596_010472 (A0A4U5PIL1), L596_000444 (A0A4U8UKH3), L596_001518 (A0A4U8UP23), L596_002750 (A0A4U8UQ52), L596_002749 (A0A4U8US01), L596_004833 (A0A4U8V0L8), L596_006365 (A0A4U8V1Y4), L596_005559 (A0A4U8V3A0), L596_018774 (A0A4V6A267), L596_008068 (A0A4V6A673), L596_017008 (A0A4V6XW28)
